Organism: Amborella trichopoda
Source: MapMan bin assignment (PLAZA 5.0)

Membrane fusogen (2):
ATR0757G099, ATR0757G119

Factor (1):
ATR0564G065

Adhesion factor (1):
ATR0580G217

Interaction factor (1):
ATR0584G162

MapMan bin: Cell cycle organisation > germline development > gamete fusion
Identifier: 13.7.2
Parent bin: Cell cycle organisation > germline development
Child terms with annotated genes: Cell cycle organisation > germline development > gamete fusion > gamete membrane fusogen (HAP2) (2); Cell cycle organisation > germline development > gamete fusion > gamete fusion factor (DMP8-9) (1); Cell cycle organisation > germline development > gamete fusion > gamete adhesion factor (GEX2) (1); Cell cycle organisation > germline development > gamete fusion > gamete interaction factor (EC1) (1)
